L-valine degradation in Takifugu flavidus

Class: Amino-acid degradation. Proteins placed by automatic annotation (unreviewed entries).

Member: 3-hydroxyisobutyrate dehydrogenase (EC 1.1.1.31). Genes: D4764_21G0002050 (A0A5C6NDX6), D4764_10G0003500 (A0A5C6PLZ8)
  3-hydroxy-2-methylpropanoate + NAD(+) = 2-methyl-3-oxopropanoate + NADH + H(+) [RHEA:17681]
Member: 3-hydroxyisobutyryl-CoA hydrolase (EC 3.1.2.4). Genes: D4764_01G0001660 (A0A5C6PNB6)
  3-hydroxy-2-methylpropanoyl-CoA + H2O = 3-hydroxy-2-methylpropanoate + CoA + H(+) [RHEA:20888]
